Organism: Solanum lycopersicum
Source: MapMan bin assignment (MapMan store resource 539)

Subgroup 1 (1):
- LOC101254358 (chloroplastic group IIA intron splicing facilitator CRS1, chloroplastic)

CRS2-CAF complexes (3):
- LOC101260010 (CRS2-associated factor 2, chloroplastic)
- LOC101265696 (chloroplastic group IIB intron splicing facilitator CRS2, chloroplastic)
- LOC101265922 (CRS2-associated factor 1, chloroplastic)

Subgroup 3 (1):
Solyc02g087250

Subgroup 4 (1):
- LOC101244612 (CRM-domain containing factor CFM3A, chloroplastic/mitochondrial-like)

Subgroup 5 (1):
LOC101264983

MapMan bin: RNA processing > organelle machinery > pre-RNA splicing > plastidial RNA splicing > CFM-type splicing factor families
Identifier: 16.6.1.1.1
Parent bin: RNA processing > organelle machinery > pre-RNA splicing > plastidial RNA splicing
Child terms with annotated genes: RNA processing > organelle machinery > pre-RNA splicing > plastidial RNA splicing > CFM-type splicing factor families > splicing factor (CRS1) (1); RNA processing > organelle machinery > pre-RNA splicing > plastidial RNA splicing > CFM-type splicing factor families > CRS2-CAF splicing factor complexes (3); RNA processing > organelle machinery > pre-RNA splicing > plastidial RNA splicing > CFM-type splicing factor families > splicing factor (CFM2) (1); RNA processing > organelle machinery > pre-RNA splicing > plastidial RNA splicing > CFM-type splicing factor families > splicing factor (CFM3) (1); RNA processing > organelle machinery > pre-RNA splicing > plastidial RNA splicing > CFM-type splicing factor families > splicing factor (CFM4) (1)
